L-leucine biosynthesis in Staphylococcus massiliensis S46

Class: Amino-acid biosynthesis. Proteins placed by automatic annotation (unreviewed entries).

Sub-pathway: L-leucine from 3-methyl-2-oxobutanoate
Step 1 of 4: 2-isopropylmalate synthase (EC 2.3.3.13). Genes: leuA (C273_09447, K9AV43)
  3-methyl-2-oxobutanoate + acetyl-CoA + H2O = (2S)-2-isopropylmalate + CoA + H(+) [RHEA:21524]
Step 2 of 4: 3-isopropylmalate dehydratase (EC 4.2.1.33). Genes: leuC (C273_09457, K9AGN6), leuD (C273_09462, K9AY59)
  (2R,3S)-3-isopropylmalate = (2S)-2-isopropylmalate [RHEA:32287]
Step 3 of 4: 3-isopropylmalate dehydrogenase (EC 1.1.1.85). Genes: leuB (C273_09452, K9AGL1)
  (2R,3S)-3-isopropylmalate + NAD(+) = 4-methyl-2-oxopentanoate + CO2 + NADH [RHEA:32271]
Step 4 of 4: branched-chain-amino-acid transaminase (EC 2.6.1.42). Genes: C273_07637 (K9AJE8)
  L-leucine + 2-oxoglutarate = 4-methyl-2-oxopentanoate + L-glutamate [RHEA:18321]
  L-valine + 2-oxoglutarate = 3-methyl-2-oxobutanoate + L-glutamate [RHEA:24813]
  L-isoleucine + 2-oxoglutarate = (S)-3-methyl-2-oxopentanoate + L-glutamate [RHEA:24801]
